A KEGG organism pathway
Organism: Gambusia affinis (western mosquitofish) (Eukaryotes > Animals > Fishes > other Teleostei)
Derived from the reference map by orthology, which does not show that the pathway is active here.

Genes:
cdk7 (122826204): cyclin-dependent kinase 7 isoform X1 [K02202; EC 2.7.11.22, 2.7.11.23]
122823037: TATA-box-binding protein-like isoform X1 [K03120]
tbpl1 (122825033): TATA box-binding protein-like 1 [K03120]
tbp (122842368): TATA-box-binding protein [K03120]
tbpl2 (122845800): TATA box-binding protein-like 2 isoform X1 [K03120]
gtf2a1 (122825324): transcription initiation factor TFIIA large subunit [K03122]
gtf2a2 (122823703): transcription initiation factor TFIIA small subunit [K03123]
gtf2b (122840561): transcription initiation factor TFIIB [K03124]
taf1 (122844991): transcription initiation factor TFIID subunit 1 isoform X1 [K03125; EC 2.3.1.48, 2.7.11.1]
taf12 (122831648): transcription initiation factor TFIID subunit 12 [K03126]
122836762: transcription initiation factor TFIID subunit 13 [K03127]
taf13 (122840399): transcription initiation factor TFIID subunit 13 [K03127]
taf2 (122831122): transcription initiation factor TFIID subunit 2 [K03128]
122819927: transcription initiation factor TFIID subunit 4-like isoform X1 [K03129]
122825688: transcription initiation factor TFIID subunit 4-like [K03129]
122834326: transcription initiation factor TFIID subunit 4-like [K03129]
122836207: transcription initiation factor TFIID subunit 4-like [K03129]
taf5l (122829175): TAF5-like RNA polymerase II p300\/CBP-associated factor-associated factor 65 kDa subunit 5L [K03130]
taf5 (122829544): transcription initiation factor TFIID subunit 5 isoform X1 [K03130]
taf6l (122820428): TAF6-like RNA polymerase II p300\/CBP-associated factor-associated factor 65 kDa subunit 6L isoform X1 [K03131]
taf6 (122844717): transcription initiation factor TFIID subunit 6 isoform X1 [K03131]
taf7 (122837521): transcription initiation factor TFIID subunit 7 [K03132]
taf10 (122839748): transcription initiation factor TFIID subunit 10 isoform X1 [K03134]
taf11 (122838485): transcription initiation factor TFIID subunit 11 [K03135]
gtf2e1 (122839588): transcription initiation factor TFIIE subunit alpha [K03136]
gtf2e2 (122830112): transcription initiation factor TFIIE subunit beta [K03137]
gtf2f1 (122822403): transcription initiation factor TFIIF subunit alpha [K03138]
122839317: transcription initiation factor TFIIF subunit beta [K03139; EC 5.6.2.-]
gtf2f2a (122846564): transcription initiation factor TFIIF subunit beta [K03139; EC 5.6.2.-]
gtf2h1 (122835376): general transcription factor IIH subunit 1 [K03141]
gtf2h2 (122828246): general transcription factor IIH subunit 2 isoform X1 [K03142]
gtf2h3 (122828752): general transcription factor IIH subunit 3 [K03143]
gtf2h4 (122843987): general transcription factor IIH subunit 4 [K03144]
ccnh (122828191): cyclin-H [K06634]
mnat1 (122845573): CDK-activating kinase assembly factor MAT1 [K10842]
ercc3 (122846524): general transcription and DNA repair factor IIH helicase subunit XPB [K10843; EC 5.6.2.4]
ercc2 (122832710): general transcription and DNA repair factor IIH helicase subunit XPD [K10844; EC 5.6.2.3]
gtf2h5 (122825426): general transcription factor IIH subunit 5 [K10845]
taf9 (122845124): transcription initiation factor TFIID subunit 9 [K14535]
taf8 (122834968): transcription initiation factor TFIID subunit 8 [K14649]
taf3 (122834959): transcription initiation factor TFIID subunit 3 [K14650]

This pathway is Basal transcription factors - Gambusia affinis (western mosquitofish).
KEGG pathway gaf03022
Class: Genetic Information Processing > Transcription
